A KEGG organism pathway
Organism: Pseudotamlana carrageenivorans (Prokaryotes > Bacteria > Bacteroidota > Pseudotamlana)
The steps and any description are KEGG's general ones. This genome's genes are matched to them by orthology.

Reactions
- L-Tyrosine <=> 3-(4-Hydroxyphenyl)pyruvate. L-Tyrosine + 2-Oxoglutarate <=> 3-(4-Hydroxyphenyl)pyruvate + L-Glutamate (R00734, EC 2.6.1.1, 2.6.1.9). Catalysed by aspartate aminotransferase: C1A40_10165, C1A40_11335; histidinol-phosphate aminotransferase: hisC (C1A40_15620).
- Prephenate => 3-(4-Hydroxyphenyl)pyruvate. Prephenate + NAD+ <=> 3-(4-Hydroxyphenyl)pyruvate + CO2 + NADH + H+ (R01728, EC 1.3.1.12). Catalysed by prephenate dehydrogenase: C1A40_09780.

Name of this pathway: Novobiocin biosynthesis - Pseudotamlana carrageenivorans
KEGG pathway taj00401
Class: Metabolism > Biosynthesis of other secondary metabolites
